Lipoprotein biosynthesis (signal peptide cleavage) in Dubosiella newyorkensis

Class: Protein modification. Proteins placed by automatic annotation (unreviewed entries).

Other members. Genes: lspA (BO225_09440, A0A1U7NKU4)
